# One carbon pool by folate - Halanaeroarchaeum sp. HSR-CO
KEGG pathway hahs00670
Organism: Halanaeroarchaeum sp. HSR-CO (Prokaryotes > Archaea > Methanobacteriota > Halanaeroarchaeum)
The steps and any description are KEGG's general ones. This genome's genes are matched to them by orthology.
Class: Metabolism > Metabolism of cofactors and vitamins

C1-unit interconversion, prokaryotes (module M00140, complete in this genome)
(1) Tetrahydrofolate <=> 5,10-Methylenetetrahydrofolate. 5,10-Methylenetetrahydrofolate + Glycine + H2O <=> Tetrahydrofolate + L-Serine (R00945, EC 2.1.2.1). Catalysed by glycine hydroxymethyltransferase: glyA (HSRCO_2166).
(2) 5,10-Methylenetetrahydrofolate <=> 5,10-Methenyltetrahydrofolate. 5,10-Methylenetetrahydrofolate + NADP+ <=> 5,10-Methenyltetrahydrofolate + NADPH (R01220, EC 1.5.1.5). Catalysed by methylenetetrahydrofolate dehydrogenase (NADP+) / methenyltetrahydrofolate cyclohydrolase: folD (HSRCO_2167).
(3) 5,10-Methenyltetrahydrofolate <=> 10-Formyltetrahydrofolate. 5,10-Methenyltetrahydrofolate + H2O <=> 10-Formyltetrahydrofolate + H+ (R01655, EC 3.5.4.9). Catalysed by methylenetetrahydrofolate dehydrogenase (NADP+) / methenyltetrahydrofolate cyclohydrolase: folD.
(4) 10-Formyltetrahydrofolate <=> Tetrahydrofolate. Tetrahydrofolate + Formate + ATP <=> ADP + Orthophosphate + 10-Formyltetrahydrofolate (R00943, EC 6.3.4.3). Catalysed by formate--tetrahydrofolate ligase: mis1 (HSRCO_2716).

Methionine degradation (module M00035, partly present)
(1) L-Methionine => S-Adenosyl-L-methionine. Orthophosphate + Diphosphate + S-Adenosyl-L-methionine <=> ATP + L-Methionine + H2O (R00177, EC 2.5.1.6). Catalysed by S-adenosylmethionine synthetase: metK (HSRCO_2118).
(2) S-Adenosyl-L-methionine => S-Adenosyl-L-homocysteine. Reaction R04858. No gene is listed for this step.
(3) S-Adenosyl-L-homocysteine => L-Homocysteine. S-Adenosyl-L-homocysteine + H2O <=> Adenosine + L-Homocysteine (R00192, EC 3.13.2.1). Catalysed by adenosylhomocysteinase: sam1 (HSRCO_2724).
(4) L-Serine + L-Homocysteine => L-Cystathionine. Reaction R01290. No gene is listed for this step.

Further reactions
* L-Cystathionine => L-Cysteine. L-Cystathionine + H2O <=> L-Cysteine + Ammonia + 2-Oxobutanoate (R01001, EC 4.4.1.1). Catalysed by cystathionine gamma-lyase: metC (HSRCO_0863).
* Tetrahydrofolate <=> 5,10-Methylenetetrahydrofolate. [Protein]-S8-aminomethyldihydrolipoyllysine + Tetrahydrofolate <=> Dihydrolipoylprotein + 5,10-Methylenetetrahydrofolate + Ammonia (R04125, EC 2.1.2.10). Catalysed by glycine cleavage system T protein (aminomethyltransferase): gcvT (HSRCO_2296).
* Dihydrofolate <=> Tetrahydrofolate. Tetrahydrofolate + NAD+ <=> Dihydrofolate + NADH + H+ (R00936, EC 1.5.1.3). Catalysed by dihydrofolate reductase: folA (HSRCO_1580).
* Dihydrofolate <=> Tetrahydrofolate. Tetrahydrofolate + NADP+ <=> Dihydrofolate + NADPH + H+ (R00939, EC 1.5.1.3). Catalysed by dihydrofolate reductase: folA.
* 5,10-Methylenetetrahydrofolate <=> Tetrahydrofolate. 5,10-Methylenetetrahydrofolate + dUMP + NADPH + H+ <=> Tetrahydrofolate + dTMP + NADP+ (R06613, EC 2.1.1.148). Catalysed by thymidylate synthase (FAD): tHY1 (HSRCO_1505).
* 5,10-Methenyltetrahydrofolate => Folinic acid. Folinic acid <=> 5,10-Methenyltetrahydrofolate + H2O (R02300, EC 2.1.2.10). Catalysed by glycine cleavage system T protein (aminomethyltransferase): gcvT.
* Folinic acid => 5,10-Methenyltetrahydrofolate. ATP + Folinic acid + H+ <=> ADP + Orthophosphate + 5,10-Methenyltetrahydrofolate (R02301, EC 6.3.3.2). Catalysed by 5-formyltetrahydrofolate cyclo-ligase: fau1 (HSRCO_2508).
* 5,10-Methenyltetrahydrofolate => Tetrahydrofolate. 5'-Phosphoribosylglycinamide + 5,10-Methenyltetrahydrofolate + H2O <=> 5'-Phosphoribosyl-N-formylglycinamide + Tetrahydrofolate (R04326, EC 2.1.2.2). Catalysed by phosphoribosylglycinamide/phosphoribosylaminoimidazolecarboxamide formyltransferase: purH (HSRCO_1060).
* 10-Formyltetrahydrofolate => Tetrahydrofolate. 10-Formyltetrahydrofolate + H2O <=> Formate + Tetrahydrofolate (R00944, EC 3.5.1.10). Catalysed by formyltetrahydrofolate deformylase: purU (HSRCO_1233).
* 10-Formyltetrahydrofolate <=> Tetrahydrofolate. 10-Formyltetrahydrofolate + 5'-Phosphoribosylglycinamide <=> Tetrahydrofolate + 5'-Phosphoribosyl-N-formylglycinamide (R04325, EC 2.1.2.2). Catalysed by phosphoribosylglycinamide/phosphoribosylaminoimidazolecarboxamide formyltransferase: purH.
* 10-Formyltetrahydrofolate <=> Tetrahydrofolate. 10-Formyltetrahydrofolate + 1-(5'-Phosphoribosyl)-5-amino-4-imidazolecarboxamide <=> Tetrahydrofolate + 1-(5'-Phosphoribosyl)-5-formamido-4-imidazolecarboxamide (R04560, EC 2.1.2.3). Catalysed by phosphoribosylglycinamide/phosphoribosylaminoimidazolecarboxamide formyltransferase: purH.
* Folate => Tetrahydrofolate. Tetrahydrofolate + 2 NAD+ <=> Folate + 2 NADH + 2 H+ (R00937, EC 1.5.1.3). Catalysed by dihydrofolate reductase: folA.
* Folate => Tetrahydrofolate. Tetrahydrofolate + 2 NADP+ <=> Folate + 2 NADPH + 2 H+ (R00940, EC 1.5.1.3). Catalysed by dihydrofolate reductase: folA.
* Folate <=> Dihydrofolate. Dihydrofolate + NAD+ <=> Folate + NADH + H+ (R02235, EC 1.5.1.3). Catalysed by dihydrofolate reductase: folA.
* Folate <=> Dihydrofolate. Dihydrofolate + NADP+ <=> Folate + NADPH + H+ (R02236, EC 1.5.1.3). Catalysed by dihydrofolate reductase: folA.

Other genes on the map
* gcvP (HSRCO_2293): Glycine cleavage system protein P (pyridoxal-binding), C-terminal domain [K00283; EC 1.4.4.2]
* gcvP2 (HSRCO_2294): Glycine cleavage system protein P (pyridoxal-binding), N-terminal domain [K00282; EC 1.4.4.2]
* gcvH (HSRCO_2295): Glycine cleavage system H protein (lipoate-binding) [K02437]
* lpd3 (HSRCO_2691): Pyruvate/2-oxoglutarate dehydrogenase complex, dihydrolipoamide dehydrogenase (E3) component or related enzyme [K00382; EC 1.8.1.4]

Compounds on the reference map, across all species
ATP; S-Adenosyl-L-methionine; S-Adenosyl-L-homocysteine; Glycine; L-Serine; L-Methionine; L-Cysteine; Tetrahydrofolate; Choline; 5,10-Methylenetetrahydrofolate; L-Homocysteine; Adenosine; Sarcosine; 10-Formyltetrahydrofolate; dTMP; dUMP; Dihydrofolate; 5-Methyltetrahydrofolate; 5,10-Methenyltetrahydrofolate; Folate; Betaine aldehyde; 5-Formiminotetrahydrofolate; Betaine; N,N-Dimethylglycine; L-Cystathionine; Folinic acid

Modules complete in this genome
* C1-unit interconversion, prokaryotes (M00140)
* Glycine cleavage system (M00621)

Related pathways
* Glycine, serine and threonine metabolism; Cysteine and methionine metabolism; Folate biosynthesis
